Pyrimidine metabolism in Corallococcus macrosporus
Subsystem of KBase model GCF_000219105.1, a genome-scale metabolic model of Corallococcus macrosporus. It holds 55 reactions and 50 genes.
The model file names no subsystems; reactions are grouped by the subsystem or pathway that their identifiers have in BiGG, VMH, KEGG or MetaCyc, so a group may be only a fragment of its pathway.

1. ATP:CMP phosphotransferase, EC 2.7.4.14, 2.7.4.25
   ATP + CMP + H+ ⇌ ADP + CDP  (cytosol)
   Genes: LILAB_RS27885

2. 2'-Deoxycytidine diphosphate:oxidized-thioredoxin 2'-oxidoreductase, EC 1.17.4.1
   CDP + trdrd → H2O + dCDP + trdox  (cytosol)
   Genes: LILAB_RS32645 or LILAB_RS32640

3. ATP:dCDP phosphotransferase, EC 2.7.4.6
   ATP + dCDP ⇌ ADP + dCTP  (cytosol)
   Genes: LILAB_RS25295

4. dCTP:cytidine 5'-phosphotransferase, EC 2.7.1.48
   dCTP + Cytidine ⇌ CMP + H+ + dCDP  (cytosol)
   Genes: LILAB_RS28505

5. ATP:dCMP phosphotransferase, EC 2.7.4.14, 2.7.4.25
   ATP + H+ + dCMP ⇌ ADP + dCDP  (cytosol)
   Genes: LILAB_RS27885

6. dCTP:uridine 5'-phosphotransferase, EC 2.7.1.48
   Uridine + dCTP ⇌ H+ + UMP + dCDP  (cytosol)
   Genes: LILAB_RS28505

7. dATP:uridine 5'-phosphotransferase, EC 2.7.1.48
   dATP + Uridine ⇌ H+ + UMP + dADP  (cytosol)
   Genes: LILAB_RS28505

8. dTTP:uridine 5'-phosphotransferase, EC 2.7.1.48
   Uridine + TTP ⇌ H+ + UMP + dTDP  (cytosol)
   Genes: LILAB_RS28505

9. Uridine 5'-monophosphate phosphohydrolase, EC 3.1.3.5
   H2O + UMP → Phosphate + Uridine  (cytosol)
   Genes: LILAB_RS19655 and LILAB_RS24475 and LILAB_RS34070 and LILAB_RS29465 and LILAB_RS33125 and LILAB_RS33890 and LILAB_RS20590

10. UTP:uridine 5'-phosphotransferase, EC 2.7.1.48
   UTP + Uridine ⇌ UDP + H+ + UMP  (cytosol)
   Genes: LILAB_RS28505

11. dGTP:uridine 5'-phosphotransferase, EC 2.7.1.48
   dGTP + Uridine ⇌ H+ + UMP + dGDP  (cytosol)
   Genes: LILAB_RS28505

12. GTP:uridine 5'-phosphotransferase, EC 2.7.1.48
   GTP + Uridine ⇌ GDP + H+ + UMP  (cytosol)
   Genes: LILAB_RS28505

13. ATP:uridine 5'-phosphotransferase, EC 2.7.1.48
   ATP + Uridine ⇌ ADP + H+ + UMP  (cytosol)
   Genes: LILAB_RS28505

14. dUTP:uridine 5'-phosphotransferase, EC 2.7.1.48
   Uridine + dUTP ⇌ H+ + UMP + dUDP  (cytosol)
   Genes: LILAB_RS28505

15. ITP:uridine 5'-phosphotransferase, EC 2.7.1.48
   ITP + Uridine ⇌ H+ + IDP + UMP  (cytosol)
   Genes: LILAB_RS28505

16. ITP:cytidine 5'-phosphotransferase, EC 2.7.1.48
   ITP + Cytidine ⇌ CMP + H+ + IDP  (cytosol)
   Genes: LILAB_RS27885

17. ATP:UMP phosphotransferase, EC 2.7.4.14, 2.7.4.22, 2.7.4.4
   ATP + H+ + UMP → ADP + UDP  (cytosol)

18. dUTP:cytidine 5'-phosphotransferase, EC 2.7.1.48
   dUTP + Cytidine ⇌ CMP + H+ + dUDP  (cytosol)
   Genes: LILAB_RS28505

19. ATP:dUDP phosphotransferase, EC 2.7.4.6
   ATP + dUDP ⇌ ADP + dUTP  (cytosol)
   Genes: LILAB_RS25295

20. dUTP nucleotidohydrolase, EC 3.6.1.19, 3.6.1.23
   H2O + dUTP → PPi + 2 H+ + dUMP  (cytosol)
   Genes: LILAB_RS17835

21. ATP:deoxyuridine 5'-phosphotransferase, EC 2.7.1.21
   ATP + Deoxyuridine ⇌ ADP + H+ + dUMP  (cytosol)
   Genes: LILAB_RS32780

22. 2'-Deoxyuridine 5'-monophosphate phosphohydrolase, EC 3.1.3.5
   H2O + dUMP → Phosphate + Deoxyuridine  (cytosol)
   Genes: (LILAB_RS19655 and LILAB_RS24475 and LILAB_RS34070 and LILAB_RS29465 and LILAB_RS33125 and LILAB_RS33890 and LILAB_RS20590) or LILAB_RS29905

23. deoxyuridine:orthophosphate 2-deoxy-D-ribosyltransferase, EC 2.4.2.1, 2.4.2.23, 2.4.2.3
   Phosphate + Deoxyuridine ⇌ Uracil + deoxyribose-1-phosphate  (cytosol)
   Genes: (LILAB_RS18850 and LILAB_RS20810) or LILAB_RS35450

24. uracil hydro-lyase (adding D-ribose 5-phosphate;pseudouridine-5'-phosphate-forming), EC 3.2.-.-, 4.2.1.70
   Uracil + ribose-5-phosphate → H2O + Pseudouridine 5'-phosphate  (cytosol)
   Genes: (LILAB_RS28045 and LILAB_RS17810 and LILAB_RS32975 and LILAB_RS09425) or (LILAB_RS34505 and LILAB_RS03050 and LILAB_RS19380 and LILAB_RS15875 and LILAB_RS26975 and LILAB_RS01600 and LILAB_RS26345 and LILAB_RS20025 and LILAB_RS24160 and LILAB_RS16365)

25. UMP:diphosphate phospho-alpha-D-ribosyltransferase, EC 2.4.2.9
   Uracil + PRPP → PPi + H+ + UMP  (cytosol)
   Genes: LILAB_RS32775 and LILAB_RS07980

26. Uridine:phosphate alpha-D-ribosyltransferase, EC 2.4.2.2, 2.4.2.3
   Phosphate + Uridine ⇌ Uracil + Ribose 1-phosphate  (cytosol)
   Genes: LILAB_RS35450

27. Cytidine:orthophosphate alpha-D-ribosyltransferase, EC 2.4.2.2
   Phosphate + Cytidine ⇌ Cytosine + Ribose 1-phosphate  (cytosol)
   Genes: LILAB_RS35450

28. 5,10-Methylenetetrahydrofolate:dUMP C-methyltransferase, EC 2.1.1.45
   5-10-Methylenetetrahydrofolate + dUMP → dTMP + Dihydrofolate  (cytosol)
   Genes: LILAB_RS16210

29. Thymidylate 5'-phosphohydrolase, EC 3.1.3.35, 3.1.3.5
   H2O + dTMP → Phosphate + Thymidine  (cytosol)
   Genes: LILAB_RS19655 and LILAB_RS24475 and LILAB_RS34070 and LILAB_RS29465 and LILAB_RS33125 and LILAB_RS33890 and LILAB_RS20590

30. ATP:thymidine 5'-phosphotransferase, EC 2.7.1.21
   ATP + Thymidine ⇌ ADP + H+ + dTMP  (cytosol)
   Genes: LILAB_RS32780

31. ATP:dTMP phosphotransferase, EC 2.7.4.12, 2.7.4.13, 2.7.4.9
   ATP + H+ + dTMP ⇌ ADP + dTDP  (cytosol)
   Genes: LILAB_RS20195 and LILAB_RS24450

32. dTTP:cytidine 5'-phosphotransferase, EC 2.7.1.48
   TTP + Cytidine ⇌ CMP + H+ + dTDP  (cytosol)
   Genes: LILAB_RS28505

33. ATP:dTDP phosphotransferase, EC 2.7.4.6
   ATP + dTDP ⇌ ADP + TTP  (cytosol)
   Genes: LILAB_RS25295

34. dGTP:cytidine 5'-phosphotransferase, EC 2.7.1.48
   dGTP + Cytidine ⇌ CMP + H+ + dGDP  (cytosol)
   Genes: LILAB_RS28505

35. dATP:cytidine 5'-phosphotransferase, EC 2.7.1.48
   dATP + Cytidine ⇌ CMP + H+ + dADP  (cytosol)
   Genes: LILAB_RS28505

36. NADPH:oxidized-thioredoxin oxidoreductase, EC 1.6.4.5, 1.8.1.9
   NADPH + H+ + trdox ⇌ NADP + trdrd  (cytosol)
   Genes: LILAB_RS09445 and LILAB_RS06350 and LILAB_RS17245

37. 2'-Deoxyuridine 5'-diphosphate:oxidized-thioredoxin 2'-oxidoreductase, EC 1.17.4.1
   UDP + trdrd → H2O + dUDP + trdox  (cytosol)
   Genes: LILAB_RS32645 or LILAB_RS32640

38. ATP:CDP phosphotransferase, EC 2.7.4.6
   ATP + CDP ⇌ ADP + CTP  (cytosol)
   Genes: LILAB_RS25295

39. UTP:ammonia ligase(ADP-forming), EC 6.3.4.2
   ATP + NH3 + UTP ⇌ ADP + Phosphate + CTP + 2 H+  (cytosol)
   Genes: LILAB_RS03085

40. 2'-Deoxycytidine 5'-monophosphate phosphohydrolase, EC 3.1.3.-, 3.1.3.5
   H2O + dCMP → Phosphate + Deoxycytidine  (cytosol)
   Genes: LILAB_RS19655 and LILAB_RS24475 and LILAB_RS34070 and LILAB_RS29465 and LILAB_RS33125 and LILAB_RS33890 and LILAB_RS20590

41. Deoxycytidine aminohydrolase, EC 3.5.4.14, 3.5.4.5
   H2O + H+ + Deoxycytidine → NH3 + Deoxyuridine  (cytosol)
   Genes: LILAB_RS35430

42. dCMP aminohydrolase, EC 3.5.4.12
   H2O + H+ + dCMP → NH3 + dUMP  (cytosol)
   Genes: LILAB_RS27920

43. Orotidine-5'-phosphate:diphosphate phospho-alpha-D-ribosyl-transferase, EC 2.4.2.10
   PRPP + Orotate → PPi + H+ + Orotidylic acid  (cytosol)
   Genes: LILAB_RS30595

44. orotidine-5'-phosphate carboxy-lyase (UMP-forming), EC 4.1.1.23
   H+ + Orotidylic acid → CO2 + UMP  (cytosol)
   Genes: LILAB_RS16375

45. (S)-Dihydroorotate amidohydrolase, EC 3.5.2.3
   H2O + S-Dihydroorotate ⇌ H+ + N-Carbamoyl-L-aspartate  (cytosol)
   Genes: LILAB_RS25135

46. Cytidine-5'-monophosphate phosphohydrolase, EC 3.1.3.5, 3.1.3.91
   H2O + CMP → Phosphate + Cytidine  (cytosol)
   Genes: LILAB_RS19655 and LILAB_RS24475 and LILAB_RS34070 and LILAB_RS29465 and LILAB_RS33125 and LILAB_RS33890 and LILAB_RS20590

47. GTP:cytidine 5'-phosphotransferase, EC 2.7.1.-, 2.7.1.48
   GTP + Cytidine ⇌ GDP + CMP + H+  (cytosol)
   Genes: LILAB_RS28505

48. ATP:cytidine 5'-phosphotransferase, EC 2.7.1.-, 2.7.1.213, 2.7.1.48
   ATP + Cytidine ⇌ ADP + CMP + H+  (cytosol)
   Genes: LILAB_RS28505

49. UTP:cytidine 5'-phosphotransferase, EC 2.7.1.48
   UTP + Cytidine ⇌ UDP + CMP + H+  (cytosol)
   Genes: LILAB_RS28505

50. Cytidine aminohydrolase, EC 3.5.4.5
   H2O + H+ + Cytidine → NH3 + Uridine  (cytosol)
   Genes: LILAB_RS35430

51. P1,P4-bis(5'-uridyl)-tetraphosphate uridylohydrolase, EC 3.6.1.17
   H2O + UppppU → UTP + H+ + UMP  (cytosol)
   Genes: LILAB_RS13420

52. UTP:L-glutamine amido-ligase (ADP-forming), EC 6.3.4.2
   H2O + ATP + L-Glutamine + UTP → ADP + Phosphate + L-Glutamate + CTP + 2 H+  (cytosol)
   Genes: LILAB_RS03085

53. ATP:UDP phosphotransferase, EC 2.7.4.6
   ATP + UDP ⇌ ADP + UTP  (cytosol)
   Genes: LILAB_RS25295

54. hydrogen-carbonate:L-glutamine amido-ligase (ADP-forming, carbamate-phosphorylating), EC 6.3.5.5
   H2O + 2 ATP + L-Glutamine + H2CO3 → 2 ADP + Phosphate + L-Glutamate + 2 H+ + Carbamoylphosphate  (cytosol)
   Genes: LILAB_RS25140 and LILAB_RS24330

55. Carbamoyl-phosphate:L-aspartate carbamoyltransferase, EC 2.1.3.2
   L-Aspartate + Carbamoylphosphate → Phosphate + H+ + N-Carbamoyl-L-aspartate  (cytosol)
   Genes: LILAB_RS25130